Phosphatidylethanolamine biosynthesis in Pontibacter akesuensis

Class: Phospholipid metabolism. Proteins placed by automatic annotation (unreviewed entries).

Sub-pathway: phosphatidylethanolamine from CDP-diacylglycerol
Step 2 of 2: phosphatidylserine decarboxylase (EC 4.1.1.65). Genes: psd (SAMN04487941_1709, A0A1I7HVQ4)
  a 1,2-diacyl-sn-glycero-3-phospho-L-serine + H(+) = a 1,2-diacyl-sn-glycero-3-phosphoethanolamine + CO2 [RHEA:20828]
